# Phytohormone action > auxin > biosynthesis > indole-3-pyruvic acid (IPyA) pathway > tryptophan aminotransferase

Organism: Phyllostachys edulis
Source: MapMan bin assignment (PLAZA 5.0)

Genes assigned to this bin (5):
PH02Gene10663, PH02Gene27398, PH02Gene44672, PH02Gene47326, PH02Gene50051

Identifier: 11.2.1.1.1
Parent bin: Phytohormone action > auxin > biosynthesis > indole-3-pyruvic acid (IPyA) pathway
